L-histidine biosynthesis in Streptomyces griseofuscus

Class: Amino-acid biosynthesis. Proteins placed by automatic annotation (unreviewed entries).

Sub-pathway: L-histidine from 5-phospho-alpha-D-ribose 1-diphosphate
Step 1 of 9: ATP phosphoribosyltransferase (EC 2.4.2.17). Genes: hisG (CQW44_16090, A0A1X4H3K3)
  1-(5-phospho-beta-D-ribosyl)-ATP + diphosphate = 5-phospho-alpha-D-ribose 1-diphosphate + ATP [RHEA:18473]
Step 2 of 9: phosphoribosyl-ATP diphosphatase (EC 3.6.1.31). Genes: hisE (CQW44_16095, A0A1X4H3V3)
  1-(5-phospho-beta-D-ribosyl)-ATP + H2O = 1-(5-phospho-beta-D-ribosyl)-5'-AMP + diphosphate + H(+) [RHEA:22828]
Step 3 of 9: phosphoribosyl-AMP cyclohydrolase (EC 3.5.4.19); phosphoribosyl-ATP diphosphatase (EC 3.6.1.31). Genes: hisI (CQW44_01250, A0A426SE32)
  1-(5-phospho-beta-D-ribosyl)-5'-AMP + H2O = 1-(5-phospho-beta-D-ribosyl)-5-[(5-phospho-beta-D-ribosylamino)methylideneamino]imidazole-4-carboxamide [RHEA:20049]
  1-(5-phospho-beta-D-ribosyl)-ATP + H2O = 1-(5-phospho-beta-D-ribosyl)-5'-AMP + diphosphate + H(+) [RHEA:22828]
Step 4 of 9: 1-(5-phosphoribosyl)-5-[(5-phosphoribosylamino)methylideneamino]imidazole-4-carboxamide isomerase (EC 5.3.1.16); phosphoribosylanthranilate isomerase (EC 5.3.1.24). Genes: priA (CQW44_01285, A0A3R8RQL4)
  1-(5-phospho-beta-D-ribosyl)-5-[(5-phospho-beta-D-ribosylamino)methylideneamino]imidazole-4-carboxamide = 5-[(5-phospho-1-deoxy-D-ribulos-1-ylimino)methylamino]-1-(5-phospho-beta-D-ribosyl)imidazole-4-carboxamide [RHEA:15469]
  N-(5-phospho-beta-D-ribosyl)anthranilate = 1-(2-carboxyphenylamino)-1-deoxy-D-ribulose 5-phosphate [RHEA:21540]
Step 5 of 9: imidazole glycerol-phosphate synthase (EC 4.3.2.10). Genes: hisF (CQW44_01275, A0A3R8QFQ6)
  5-[(5-phospho-1-deoxy-D-ribulos-1-ylimino)methylamino]-1-(5-phospho-beta-D-ribosyl)imidazole-4-carboxamide + L-glutamine = D-erythro-1-(imidazol-4-yl)glycerol 3-phosphate + 5-amino-1-(5-phospho-beta-D-ribosyl)imidazole-4-carboxamide + L-glutamate + H(+) [RHEA:24793]
Step 5 of 9: imidazole glycerol-phosphate synthase (EC 4.3.2.10); glutaminase (EC 3.5.1.2). Genes: hisH (CQW44_01290, A0A426SEH6)
  5-[(5-phospho-1-deoxy-D-ribulos-1-ylimino)methylamino]-1-(5-phospho-beta-D-ribosyl)imidazole-4-carboxamide + L-glutamine = D-erythro-1-(imidazol-4-yl)glycerol 3-phosphate + 5-amino-1-(5-phospho-beta-D-ribosyl)imidazole-4-carboxamide + L-glutamate + H(+) [RHEA:24793]
  L-glutamine + H2O = L-glutamate + NH4(+) [RHEA:15889]
Step 6 of 9: imidazoleglycerol-phosphate dehydratase (EC 4.2.1.19). Genes: hisB (CQW44_01295, A0A426SE94)
  D-erythro-1-(imidazol-4-yl)glycerol 3-phosphate = 3-(imidazol-4-yl)-2-oxopropyl phosphate + H2O [RHEA:11040]
Step 7 of 9: histidinol-phosphate transaminase (EC 2.6.1.9). Genes: hisC (CQW44_01300, A0A426SE43)
  L-histidinol phosphate + 2-oxoglutarate = 3-(imidazol-4-yl)-2-oxopropyl phosphate + L-glutamate [RHEA:23744]
Step 8 of 9: histidinol-phosphatase (EC 3.1.3.15); inositol-phosphate phosphatase (EC 3.1.3.25). Genes: hisN (CQW44_23000, A0A3R8RAR9)
  L-histidinol phosphate + H2O = L-histidinol + phosphate [RHEA:14465]
  a myo-inositol phosphate + H2O = myo-inositol + phosphate [RHEA:24056]
Step 9 of 9: histidinol dehydrogenase (EC 1.1.1.23). Genes: hisD (CQW44_01305, A0A426SEM9)
  L-histidinol + 2 NAD(+) + H2O = L-histidine + 2 NADH + 3 H(+) [RHEA:20641]
